Pathway: Lysosome - Aspergillus flavus
KEGG pathway afv04142
Organism: Aspergillus flavus (Eukaryotes > Fungi > Ascomycetes > Eurotiomycetes)
Projected from a reference pathway through KEGG orthologs, so not all of it need apply to this organism.
Class: Cellular Processes > Transport and catabolism

Genes
- AFLA_007148: hypothetical protein [K04646]
- AFLA_012963: hypothetical protein [K11824]
- AFLA_008005: hypothetical protein [K11825]
- AFLA_005223: hypothetical protein [K11826]
- AFLA_002194: hypothetical protein [K11827]
- AFLA_005435: hypothetical protein [K12396]
- AFLA_005591: hypothetical protein [K12397]
- AFLA_011133: hypothetical protein [K12398]
- AFLA_001266: hypothetical protein [K12399]
- AFLA_010995: hypothetical protein [K10089]
- AFLA_010884: hypothetical protein [K12391]
- AFLA_004180: hypothetical protein [K12392]
- AFLA_010051: hypothetical protein [K12393]
- AFLA_005304: hypothetical protein [K12394]
- AFLA_012581: hypothetical protein [K12404]
- AFLA_002647: hypothetical protein [K18467]
- AFLA_001102: hypothetical protein [K18468]
- AFLA_000665: hypothetical protein [K18466]
- AFLA_009551: hypothetical protein [K07897; EC 3.6.5.2]
- AFLA_011794: hypothetical protein [K02145; EC 7.1.2.2]
- AFLA_006008: hypothetical protein [K02147]
- AFLA_008819: hypothetical protein [K02148]
- AFLA_009530: hypothetical protein [K02149]
- AFLA_009310: hypothetical protein [K02150]
- AFLA_005759: hypothetical protein [K02151]
- AFLA_009063: hypothetical protein [K02152]
- AFLA_008833: hypothetical protein [K02144]
- AFLA_000580: hypothetical protein [K02154]
- AFLA_009424: hypothetical protein [K02155]
- AFLA_011882: hypothetical protein [K02155]
- AFLA_002510: hypothetical protein [K02146]
- AFLA_005778: hypothetical protein [K02153]
- AFLA_002230: hypothetical protein [K24155]
- AFLA_006830: hypothetical protein [K08515]
- AFLA_001597: hypothetical protein [K07955]
- AFLA_006604: hypothetical protein [K20179]
- AFLA_009719: hypothetical protein [K20180]
- AFLA_010761: hypothetical protein [K20181]
- AFLA_006074: hypothetical protein [K20182]
- AFLA_003233: hypothetical protein [K20183]
- AFLA_001016: hypothetical protein [K20184]
- AFLA_008011: hypothetical protein [K07203; EC 2.7.11.1]
- AFLA_005697: hypothetical protein [K07204]
- AFLA_002636: hypothetical protein [K08266]
- AFLA_006073: hypothetical protein [K11137]
- AFLA_008190: hypothetical protein [K20403]
- AFLA_010056: hypothetical protein [K16185]
- AFLA_003886: hypothetical protein [K16186]
- AFLA_011612: hypothetical protein [K22913; EC 3.1.3.-]
- AFLA_004384: hypothetical protein [K00921; EC 2.7.1.150]
- AFLA_008951: hypothetical protein [K12385]
- AFLA_000609: hypothetical protein [K19525]
- AFLA_009105: hypothetical protein [K20456]
- AFLA_010595: hypothetical protein [K20463]
- AFLA_000439: hypothetical protein [K15014]
- AFLA_005143: hypothetical protein [K14209]
- AFLA_007141: hypothetical protein [K14209]
- AFLA_003588: hypothetical protein [K12386]
- AFLA_013196: hypothetical protein [K13289; EC 3.4.16.5]
- AFLA_004200: hypothetical protein [K01279; EC 3.4.14.9]
- AFLA_006223: hypothetical protein [K01279; EC 3.4.14.9]
- AFLA_006623: hypothetical protein [K01279; EC 3.4.14.9]
- AFLA_007599: hypothetical protein [K01279; EC 3.4.14.9]
- AFLA_011411: hypothetical protein [K01279; EC 3.4.14.9]
- AFLA_013649: hypothetical protein [K01205; EC 3.2.1.50]
- AFLA_012261: hypothetical protein [K01195; EC 3.2.1.31]
- AFLA_003450: hypothetical protein [K12373; EC 3.2.1.52]
- AFLA_004817: hypothetical protein [K12373; EC 3.2.1.52]
- AFLA_006498: hypothetical protein [K12373; EC 3.2.1.52]
- AFLA_003557: hypothetical protein [K01192; EC 3.2.1.25]
- AFLA_012680: hypothetical protein [K01192; EC 3.2.1.25]
- AFLA_013762: hypothetical protein [K01192; EC 3.2.1.25]
- AFLA_010171: hypothetical protein [K01052; EC 3.1.1.13]
- AFLA_007273: hypothetical protein [K12350; EC 3.1.4.12]
- AFLA_002440: hypothetical protein [K01074; EC 3.1.2.22]
